L-alanine degradation via transaminase pathway in Meloidogyne hapla

Class: Amino-acid degradation. Proteins placed by automatic annotation (unreviewed entries).

Sub-pathway: pyruvate from L-alanine
Step 1 of 1: alanine transaminase (EC 2.6.1.2). Genes: A0A1I8BTG4
  L-alanine + 2-oxoglutarate = pyruvate + L-glutamate [RHEA:19453]
